FoF1-type ATP synthase in Idiomarina loihiensis L2TR

Genome GCF_000008465.1 (Gammaproteobacteria); 9 of 12 orthologous groups present.

- AtpA, FoF1-type ATP synthase, alpha subunit (COG0056; EC 7.1.2.2): IL_RS13445 (WP_011235844.1, 513 aa)
  ATP + H2O + 4 H(+)(in) = ADP + phosphate + 5 H(+)(out)
- AtpD, FoF1-type ATP synthase, beta subunit (COG0055; EC 7.1.2.2): IL_RS13435 (WP_011235842.1, 461 aa)
  ATP + H2O + 4 H(+)(in) = ADP + phosphate + 5 H(+)(out)
- AtpG, FoF1-type ATP synthase, gamma subunit (COG0224; EC 7.1.2.2): IL_RS13440 (WP_011235843.1, 287 aa)
  ATP + H2O + 4 H(+)(in) = ADP + phosphate + 5 H(+)(out)
- AtpH, FoF1-type ATP synthase, delta subunit (COG0712; EC 7.1.2.2): IL_RS13450 (WP_011235845.1, 177 aa)
  ATP + H2O + 4 H(+)(in) = ADP + phosphate + 5 H(+)(out)
- AtpC, FoF1-type ATP synthase, epsilon subunit (COG0355; EC 7.1.2.2): IL_RS13430 (WP_011235841.1, 138 aa)
  ATP + H2O + 4 H(+)(in) = ADP + phosphate + 5 H(+)(out)
- AtpB, FoF1-type ATP synthase, membrane subunit a (COG0356; EC 7.1.2.2): IL_RS13465 (WP_011235848.1, 265 aa)
  ATP + H2O + 4 H(+)(in) = ADP + phosphate + 5 H(+)(out)
- AtpF, FoF1-type ATP synthase, membrane subunit b or b' (COG0711; EC 7.1.2.2): IL_RS13455 (WP_011235846.1, 156 aa)
  ATP + H2O + 4 H(+)(in) = ADP + phosphate + 5 H(+)(out)
- AtpE, FoF1-type ATP synthase, membrane subunit c/Archaeal/vacuolar-type H+-ATPase, subunit K (COG0636; EC 7.1.2.2): IL_RS13460 (WP_011235847.1, 85 aa)
  ATP + H2O + 4 H(+)(in) = ADP + phosphate + 5 H(+)(out)
- AtpI, FoF1-type ATP synthase accessory protein AtpI (COG3312; EC 7.1.2.2): IL_RS13470 (WP_011235849.1, 128 aa)
  ATP + H2O + 4 H(+)(in) = ADP + phosphate + 5 H(+)(out)
Not found in this genome: AtpZ (COG5336), Atp1 (COG5756), AtpR (COG5757)
